Propanoate metabolism - Porphyromonas endodontalis
KEGG pathway pend00640
Organism: Porphyromonas endodontalis (Prokaryotes > Bacteria > Bacteroidota > Porphyromonas)
Derived from the reference map by orthology, which does not show that the pathway is active here.
Class: Metabolism > Carbohydrate metabolism

## Propanoyl-CoA metabolism, propanoyl-CoA => succinyl-CoA (module M00741, partly present)
1. Propanoyl-CoA => (S)-Methylmalonyl-CoA. Reaction R01859. No gene is listed for this step.
2. (S)-Methylmalonyl-CoA <=> (R)-Methylmalonyl-CoA. (R)-Methylmalonyl-CoA <=> (S)-Methylmalonyl-CoA (R02765, EC 5.1.99.1). Catalysed by methylmalonyl-CoA/ethylmalonyl-CoA epimerase: mce (LA319_04170).
3. (R)-Methylmalonyl-CoA <=> Succinyl-CoA (R00833, EC 5.4.99.2). Catalysed by methylmalonyl-CoA mutase: mutA (LA319_06815), scpA (LA319_06820).

## Further reactions
* Propanoyl-CoA <=> Propenoyl-CoA. Electron-transferring flavoprotein + Propanoyl-CoA <=> Reduced electron-transferring flavoprotein + Propenoyl-CoA (R04432, EC 1.3.8.1). Catalysed by butyryl-CoA dehydrogenase: LA319_06780.
* Propanoyl phosphate <=> Propanoyl-CoA. Propanoyl-CoA + Orthophosphate <=> Propanoyl phosphate + CoA (R00921, EC 2.3.1.8). Catalysed by phosphate acetyltransferase: pta (LA319_03255).
* Enzyme N6-(dihydrolipoyl)lysine => Enzyme N6-(lipoyl)lysine. Enzyme N6-(dihydrolipoyl)lysine + NAD+ <=> Enzyme N6-(lipoyl)lysine + NADH + H+ (R07618, EC 1.8.1.4). Catalysed by dihydrolipoyl dehydrogenase: lpdA (LA319_05035).
* Propanoate <=> Propanoyl phosphate. ATP + Propanoate <=> ADP + Propanoyl phosphate (R01353, EC 2.7.2.1). Catalysed by acetate kinase: LA319_03260.
* Methylglyoxal => Hydroxyacetone. Methylglyoxal + NADPH + H+ <=> Hydroxyacetone + NADP+ (R02528, EC 1.1.1.-). Catalysed by NADP-dependent alcohol dehydrogenase: LA319_06270.
